AMP biosynthesis via salvage pathway in Alloacidobacterium dinghuense

Class: Purine metabolism. Proteins placed by automatic annotation (unreviewed entries).

Sub-pathway: AMP from ADP
Step 1 of 1: adenylate kinase (EC 2.7.4.3). Genes: adk (H7849_17780, A0A7G8BR80)
  AMP + ATP = 2 ADP [RHEA:12973]

Sub-pathway: AMP from adenine
Step 1 of 1: adenine phosphoribosyltransferase (EC 2.4.2.7). Genes: apt (H7849_16355, A0A7G8BDS3)
  AMP + diphosphate = 5-phospho-alpha-D-ribose 1-diphosphate + adenine [RHEA:16609]
